Phosphatidylinositol signaling system - Cebidichthys violaceus (monkeyface prickleback)
KEGG pathway cve04070
Organism: Cebidichthys violaceus (monkeyface prickleback) (Eukaryotes > Animals > Fishes > other Teleostei)
Derived from the reference map by orthology, which does not show that the pathway is active here.
Class: Environmental Information Processing > Signal transduction

[Reactions]
- 1D-myo-Inositol 3-phosphate => myo-Inositol. 1D-myo-Inositol 3-phosphate + H2O <=> myo-Inositol + Orthophosphate (R01187, EC 3.1.3.25). Catalysed by myo-inositol-1(or 4)-monophosphatase: 137871468, 137871471, 137875032, 137875033.
- myo-Inositol + CDP-diacylglycerol => 1-Phosphatidyl-D-myo-inositol. CDP-diacylglycerol + myo-Inositol <=> CMP + 1-Phosphatidyl-D-myo-inositol (R01802, EC 2.7.8.11). Catalysed by CDP-diacylglycerol--inositol 3-phosphatidyltransferase: 137884065, cdipt (137884108).
- 1-Phosphatidyl-D-myo-inositol => 1,2-Diacyl-sn-glycerol + Inositol 1-phosphate. 1-Phosphatidyl-D-myo-inositol + H2O <=> Inositol 1-phosphate + 1,2-Diacyl-sn-glycerol (R03332, EC 3.1.4.11). Catalysed by phosphatidylinositol phospholipase C, gamma-1: plcg1 (137872239), 137883556; phosphatidylinositol phospholipase C, delta: 137866132, 137868369, 137878251, plcd1a (137888770); phosphatidylinositol phospholipase C, beta: plcb1l (137871254), plcb3 (137874658), plcb2 (137880457), 137883966, 137888609; phosphatidylinositol phospholipase C, gamma-2: plcg2 (137881973); phosphatidylinositol phospholipase C, zeta: 137881383.
- Inositol 1-phosphate => myo-Inositol. Inositol 1-phosphate + H2O <=> myo-Inositol + Orthophosphate (R01185, EC 3.1.3.25). Catalysed by myo-inositol-1(or 4)-monophosphatase: 137871468, 137871471, 137875032, 137875033.
- 1,2-Diacyl-sn-glycerol => Phosphatidate. ATP + 1,2-Diacyl-sn-glycerol <=> ADP + Phosphatidate (R02240, EC 2.7.1.107). Catalysed by diacylglycerol kinase (ATP): dgkh (137866516), 137868136, 137868539, 137870075, si:dkey-172j4.3 (137874522), dgki (137877503), dgkab (137879560), dgkzb (137881145), dgkaa (137889215), dgkg (137890084), dgke (137890573), dgkb (137891365).
- Phosphatidate => CDP-diacylglycerol. CTP + Phosphatidate <=> Diphosphate + CDP-diacylglycerol (R01799, EC 2.7.7.41). Catalysed by phosphatidate cytidylyltransferase: cds1 (137879777), cds2 (137879905).
- 1-Phosphatidyl-D-myo-inositol => 1-Phosphatidyl-1D-myo-inositol 4-phosphate. ATP + 1-Phosphatidyl-D-myo-inositol <=> ADP + 1-Phosphatidyl-1D-myo-inositol 4-phosphate (R03361, EC 2.7.1.67). Catalysed by phosphatidylinositol 4-kinase A: pi4kab (137867117), pi4kaa (137869184); phosphatidylinositol 4-kinase type 2: pi4k2b (137886494), pi4k2a (137886561); phosphatidylinositol 4-kinase B: 137871541, pi4kb (137887077).
- 1-Phosphatidyl-1D-myo-inositol 4-phosphate => 1-Phosphatidyl-D-myo-inositol 4,5-bisphosphate. ATP + 1-Phosphatidyl-1D-myo-inositol 4-phosphate <=> ADP + 1-Phosphatidyl-D-myo-inositol 4,5-bisphosphate (R03469, EC 2.7.1.68). Catalysed by 1-phosphatidylinositol-4-phosphate 5-kinase: pip5k1ca (137866483), pip5k1bb (137867050), 137872745, pip5k1ba (137888950), pip5k1ab (137891278), 137892399.
- 1-Phosphatidyl-D-myo-inositol 4,5-bisphosphate => D-myo-Inositol 1,4,5-trisphosphate + 1,2-Diacyl-sn-glycerol. 1-Phosphatidyl-D-myo-inositol 4,5-bisphosphate + H2O <=> D-myo-Inositol 1,4,5-trisphosphate + 1,2-Diacyl-sn-glycerol (R03435, EC 3.1.4.11). Catalysed by phosphatidylinositol phospholipase C, gamma-1: plcg1, 137883556; phosphatidylinositol phospholipase C, delta: 137866132, 137868369, 137878251, plcd1a; phosphatidylinositol phospholipase C, beta: plcb1l, plcb3, plcb2, 137883966, 137888609; phosphatidylinositol phospholipase C, gamma-2: plcg2; phosphatidylinositol phospholipase C, zeta: 137881383.
- D-myo-Inositol 1,4,5-trisphosphate => 1D-myo-Inositol 1,4-bisphosphate. D-myo-Inositol 1,4,5-trisphosphate + H2O <=> 1D-myo-Inositol 1,4-bisphosphate + Orthophosphate (R03394, EC 3.1.3.56). Catalysed by inositol polyphosphate 5-phosphatase INPP5A: inpp5l (137867189), inpp5a (137884760).
- 1D-myo-Inositol 1,4-bisphosphate => myo-Inositol 4-phosphate. 1D-myo-Inositol 1,3,4-trisphosphate + H2O <=> D-myo-Inositol 3,4-bisphosphate + Orthophosphate (R03427, EC 3.1.3.57). Catalysed by inositol polyphosphate 1-phosphatase: inpp1 (137879689).
- myo-Inositol 4-phosphate => myo-Inositol. myo-Inositol 4-phosphate + H2O <=> myo-Inositol + Orthophosphate (R01186, EC 3.1.3.25). Catalysed by myo-inositol-1(or 4)-monophosphatase: 137871468, 137871471, 137875032, 137875033.
- D-myo-Inositol 1,4,5-trisphosphate => 1D-myo-Inositol 1,3,4,5-tetrakisphosphate. ATP + D-myo-Inositol 1,4,5-trisphosphate <=> ADP + 1D-myo-Inositol 1,3,4,5-tetrakisphosphate (R03433, EC 2.7.1.127). Catalysed by 1D-myo-inositol-triphosphate 3-kinase: itpkb (137871201), itpkcb (137873300), si:ch73-22a13.3 (137875952), itpkca (137876616), itpka (137884528).
- 1D-myo-Inositol 1,3,4,5-tetrakisphosphate => 1D-myo-Inositol 1,3,4-trisphosphate. 1D-myo-Inositol 1,3,4,5-tetrakisphosphate + H2O <=> 1D-myo-Inositol 1,3,4-trisphosphate + Orthophosphate (R03430, EC 3.1.3.56). Catalysed by inositol polyphosphate 5-phosphatase INPP5A: inpp5l, inpp5a.
- 1D-myo-Inositol 1,3,4-trisphosphate => D-myo-Inositol 3,4-bisphosphate. 1D-myo-Inositol 1,4-bisphosphate + H2O <=> myo-Inositol 4-phosphate + Orthophosphate (R03393, EC 3.1.3.57). Catalysed by inositol polyphosphate 1-phosphatase: inpp1.
- 1D-myo-Inositol 1,3,4-trisphosphate => 1D-myo-Inositol 1,3,4,6-tetrakisphosphate. ATP + 1D-myo-Inositol 1,3,4-trisphosphate <=> ADP + 1D-myo-Inositol 1,3,4,6-tetrakisphosphate (R03429, EC 2.7.1.159). Catalysed by inositol-1,3,4-trisphosphate 5/6-kinase / inositol-tetrakisphosphate 1-kinase: 137869299, 137884494.
- 1D-myo-Inositol 1,3,4,5,6-pentakisphosphate => Phytic acid. Phytic acid + ADP <=> 1D-myo-Inositol 1,3,4,5,6-pentakisphosphate + ATP (R05202, EC 2.7.1.158). Catalysed by inositol-pentakisphosphate 2-kinase: ippk (137880792).
- Phytic acid => 1-Diphosinositol pentakisphosphate. ATP + Phytic acid <=> ADP + 1-Diphosinositol pentakisphosphate (R05799, EC 2.7.4.24). Catalysed by inositol-hexakisphosphate/diphosphoinositol-pentakisphosphate 1-kinase: 137881168, ppip5k1a (137882228).
- 1-Diphosinositol pentakisphosphate => 1D-myo-Inositol 1,5-bis(diphosphate) 2,3,4,6-tetrakisphosphate. ATP + 1-Diphosinositol pentakisphosphate <=> ADP + 1D-myo-Inositol 1,5-bis(diphosphate) 2,3,4,6-tetrakisphosphate (R10548, EC 2.7.4.21). Catalysed by inositol-hexakisphosphate 5-kinase: 137873626, 137879381, ip6k1 (137880655).
- Phytic acid => 5-PP-InsP5. ATP + Phytic acid <=> ADP + 5-PP-InsP5 (R09087, EC 2.7.4.21). Catalysed by inositol-hexakisphosphate 5-kinase: 137873626, 137879381, ip6k1.
- 5-PP-InsP5 => 1D-myo-Inositol 1,5-bis(diphosphate) 2,3,4,6-tetrakisphosphate. ATP + 5-PP-InsP5 <=> ADP + 1D-myo-Inositol 1,5-bis(diphosphate) 2,3,4,6-tetrakisphosphate (R08964, EC 2.7.4.24). Catalysed by inositol-hexakisphosphate/diphosphoinositol-pentakisphosphate 1-kinase: 137881168, ppip5k1a.
- 1D-myo-Inositol 1,3,4-trisphosphate => D-myo-Inositol 1,3-bisphosphate. 1D-myo-Inositol 1,3,4-trisphosphate + H2O <=> D-myo-Inositol 1,3-bisphosphate + Orthophosphate (R10950, EC 3.1.3.66). Catalysed by inositol polyphosphate-4-phosphatase: inpp4aa (137868301), 137879209, inpp4b (137885494).
- D-myo-Inositol 1,3-bisphosphate => Inositol 1-phosphate. D-myo-Inositol 1,3-bisphosphate + H2O <=> Inositol 1-phosphate + Orthophosphate (R03330, EC 3.1.3.64). Catalysed by myotubularin: mtm1 (137871522).
- 1-Phosphatidyl-D-myo-inositol 4,5-bisphosphate => 1-Phosphatidyl-1D-myo-inositol 4-phosphate. 1-Phosphatidyl-D-myo-inositol 4,5-bisphosphate + H2O <=> 1-Phosphatidyl-1D-myo-inositol 4-phosphate + Orthophosphate (R04404, EC 3.1.3.36). Catalysed by inositol polyphosphate 5-phosphatase INPP5B/F: ocrl (137875652), inpp5b (137891149); inositol polyphosphate 5-phosphatase INPP5E: inpp5e (137880018); synaptojanin: synj1 (137876415).
- 1-Phosphatidyl-1D-myo-inositol 4-phosphate => 1-Phosphatidyl-1D-myo-inositol 3,4-bisphosphate. ATP + 1-Phosphatidyl-1D-myo-inositol 4-phosphate <=> ADP + 1-Phosphatidyl-1D-myo-inositol 3,4-bisphosphate (R05795, EC 2.7.1.154). Catalysed by phosphatidylinositol-4-phosphate 3-kinase: pik3c2b (137880600), pik3c2a (137880847), pik3c2g (137881382); phosphoinositide-3-kinase regulatory subunit alpha/beta/delta: pik3r1 (137869261).
- 1-Phosphatidyl-1D-myo-inositol 3,4-bisphosphate => 1-Phosphatidyl-1D-myo-inositol 3-phosphate. D-myo-Inositol 3,4-bisphosphate + H2O <=> 1D-myo-Inositol 3-phosphate + Orthophosphate (R04372, EC 3.1.3.66). Catalysed by inositol polyphosphate-4-phosphatase: inpp4aa, 137879209, inpp4b.
- 1-Phosphatidyl-1D-myo-inositol 3-phosphate => 1-Phosphatidyl-D-myo-inositol. 1-Phosphatidyl-1D-myo-inositol 3-phosphate + H2O <=> 1-Phosphatidyl-D-myo-inositol + Orthophosphate (R03363, EC 3.1.3.64, 3.1.3.67). Catalysed by myotubularin: mtm1; phosphatidylinositol-3,4,5-trisphosphate 3-phosphatase and dual-specificity protein phosphatase PTEN: 137880075, ptenb (137886765).
- 1-Phosphatidyl-D-myo-inositol => 1-Phosphatidyl-1D-myo-inositol 3-phosphate. ATP + 1-Phosphatidyl-D-myo-inositol <=> ADP + 1-Phosphatidyl-1D-myo-inositol 3-phosphate (R03362, EC 2.7.1.137, 2.7.1.154). Catalysed by phosphatidylinositol 3-kinase: pik3c3 (137885945); phosphatidylinositol-4-phosphate 3-kinase: pik3c2b, pik3c2a, pik3c2g; phosphoinositide-3-kinase regulatory subunit alpha/beta/delta: pik3r1.
- 1-Phosphatidyl-1D-myo-inositol 3-phosphate => 1-Phosphatidyl-1D-myo-inositol 3,5-bisphosphate. ATP + 1-Phosphatidyl-1D-myo-inositol 3-phosphate <=> ADP + 1-Phosphatidyl-1D-myo-inositol 3,5-bisphosphate (R05802, EC 2.7.1.150). Catalysed by 1-phosphatidylinositol-3-phosphate 5-kinase: pikfyve (137890023).
- 1-Phosphatidyl-1D-myo-inositol 3,5-bisphosphate => 1-Phosphatidyl-1D-myo-inositol 5-phosphate. 1-Phosphatidyl-1D-myo-inositol 3,5-bisphosphate + H2O <=> 1-Phosphatidyl-1D-myo-inositol 5-phosphate + Orthophosphate (R10928, EC 3.1.3.95). Catalysed by myotubularin: mtm1; myotubularin-related protein 1/2: 137871521, mtmr2 (137876588); myotubularin-related protein 3/4: mtmr3 (137879829), mtmr4 (137886782); myotubularin-related protein 6/7/8: mtmr6 (137871773), mtmr7a (137875249), 137884683; myotubularin-related protein 14: mtmr14 (137874051).
- 1-Phosphatidyl-1D-myo-inositol 5-phosphate => 1-Phosphatidyl-D-myo-inositol 4,5-bisphosphate. ATP + 1-Phosphatidyl-1D-myo-inositol 5-phosphate <=> ADP + 1-Phosphatidyl-D-myo-inositol 4,5-bisphosphate (R05803, EC 2.7.1.149). Catalysed by 1-phosphatidylinositol-5-phosphate 4-kinase: 137866367, pip4k2aa (137871794), 137879514, pip4k2ca (137889453).
- 1-Phosphatidyl-D-myo-inositol 4,5-bisphosphate => Phosphatidylinositol-3,4,5-trisphosphate. ATP + 1-Phosphatidyl-D-myo-inositol 4,5-bisphosphate <=> ADP + Phosphatidylinositol-3,4,5-trisphosphate (R04545, EC 2.7.1.153). Catalysed by phosphatidylinositol-4,5-bisphosphate 3-kinase catalytic subunit alpha/beta/delta: pik3cb (137869206), zgc:158659 (137874357), 137883569, pik3cd (137889180), 137892494; phosphoinositide-3-kinase regulatory subunit alpha/beta/delta: pik3r1.
- Phosphatidylinositol-3,4,5-trisphosphate => 1-Phosphatidyl-D-myo-inositol 4,5-bisphosphate. Phosphatidylinositol-3,4,5-trisphosphate + H2O <=> 1-Phosphatidyl-D-myo-inositol 4,5-bisphosphate + Orthophosphate (R04513, EC 3.1.3.67). Catalysed by phosphatidylinositol-3,4,5-trisphosphate 3-phosphatase and dual-specificity protein phosphatase PTEN: 137880075, ptenb.
- 1-Phosphatidyl-D-myo-inositol 4,5-bisphosphate => 1-Phosphatidyl-1D-myo-inositol 5-phosphate. 1-Phosphatidyl-D-myo-inositol 4,5-bisphosphate + H2O <=> 1-Phosphatidyl-1D-myo-inositol 5-phosphate + Orthophosphate (R08981, EC 3.1.3.78). Catalysed by phosphatidylinositol-4,5-bisphosphate 4-phosphatase: 137885946, pip4p2 (137886261), pip4p1a (137890634).
- Phosphatidylinositol-3,4,5-trisphosphate => 1-Phosphatidyl-1D-myo-inositol 3,4-bisphosphate. Phosphatidylinositol-3,4,5-trisphosphate + H2O <=> 1-Phosphatidyl-1D-myo-inositol 3,4-bisphosphate + Orthophosphate (R09827, EC 3.1.3.36, 3.1.3.86). Catalysed by inositol polyphosphate 5-phosphatase INPP5B/F: ocrl, inpp5b; phosphatidylinositol-3,4,5-trisphosphate 5-phosphatase 1: inpp5d (137870501); phosphatidylinositol-3,4,5-trisphosphate 5-phosphatase 2: inppl1a (137871548), 137875623; inositol polyphosphate 5-phosphatase INPP5E: inpp5e; synaptojanin: synj1.
- 1-Phosphatidyl-1D-myo-inositol 3,4-bisphosphate => 1-Phosphatidyl-1D-myo-inositol 4-phosphate. 1-Phosphatidyl-1D-myo-inositol 3,4-bisphosphate + H2O <=> 1-Phosphatidyl-1D-myo-inositol 4-phosphate + Orthophosphate (R06875, EC 3.1.3.64). Catalysed by myotubularin: mtm1.
- 1-Phosphatidyl-1D-myo-inositol 4-phosphate => 1,2-Diacyl-sn-glycerol + 1D-myo-Inositol 1,4-bisphosphate. 1-Phosphatidyl-1D-myo-inositol 4-phosphate + H2O <=> 1D-myo-Inositol 1,4-bisphosphate + 1,2-Diacyl-sn-glycerol (R10952, EC 3.1.4.11). Catalysed by phosphatidylinositol phospholipase C, gamma-1: plcg1, 137883556; phosphatidylinositol phospholipase C, delta: 137866132, 137868369, 137878251, plcd1a; phosphatidylinositol phospholipase C, beta: plcb1l, plcb3, plcb2, 137883966, 137888609; phosphatidylinositol phospholipase C, gamma-2: plcg2; phosphatidylinositol phospholipase C, zeta: 137881383.
- 1-Phosphatidyl-1D-myo-inositol 4-phosphate => 1-Phosphatidyl-D-myo-inositol. 1-Phosphatidyl-1D-myo-inositol 4-phosphate + H2O <=> 1-Phosphatidyl-D-myo-inositol + Orthophosphate (R11680, EC 3.1.3.-). Catalysed by phosphatidylinositol 4-phosphatase: sacm1la (137872546), 137890472; phosphatidylinositol 4-phosphatase: inpp5f (137884466).
- 1-Phosphatidyl-D-myo-inositol => 1-Phosphatidyl-1D-myo-inositol 5-phosphate. ATP + 1-Phosphatidyl-D-myo-inositol <=> ADP + 1-Phosphatidyl-1D-myo-inositol 5-phosphate (R10951, EC 2.7.1.150). Catalysed by 1-phosphatidylinositol-3-phosphate 5-kinase: pikfyve.

[Other genes on the map]
- 137871073: calmodulin [K02183]
- calm3a (137872862): calmodulin [K02183]
- calm2a (137875016): calmodulin [K02183]
- calm1a (137877647): calmodulin [K02183]
- calml4b (137881901): calmodulin [K02183]
- 137882137: calmodulin [K02183]
- prkcab (137878247): (RefSeq) protein kinase C alpha type isoform X1 [K02677; EC 2.7.11.13]
- prkcaa (137885174): (RefSeq) protein kinase C, alpha, a [K02677; EC 2.7.11.13]
- 137879369: inositol 1,4,5-triphosphate receptor type 1 [K04958]
- itpr1b (137879519): inositol 1,4,5-triphosphate receptor type 1 [K04958]
- itpr2 (137881688): inositol 1,4,5-triphosphate receptor type 2 [K04959]
- itpr3 (137888703): inositol 1,4,5-triphosphate receptor type 3 [K04960]
- bpnt2 (137866195): (RefSeq) inositol monophosphatase 3 [K15759; EC 3.1.3.7]
- 137885430: protein kinase C beta type isoform X1 [K19662; EC 2.7.11.13]
- prkcg (137890965): (RefSeq) protein kinase C gamma type [K19663; EC 2.7.11.13]
